Organism: Corynebacterium mustelae. Proteins placed by automatic annotation (unreviewed entries).

Sub-pathway: pyridoxal 5'-phosphate from pyridoxal
Step 1 of 1: pyridoxal kinase (EC 2.7.1.35). Genes: pdxY (CMUST_11510, A0A0G3H485)
  pyridoxal + ATP = pyridoxal 5'-phosphate + ADP + H(+) [RHEA:10224]

Pathway: pyridoxal 5'-phosphate salvage (cofactor metabolism) in Corynebacterium mustelae.
